# Homologous recombination - Ustilaginoidea virens
KEGG pathway uvi03440
Organism: Ustilaginoidea virens (Eukaryotes > Fungi > Ascomycetes > Sordariomycetes)
The steps and any description are KEGG's general ones. This genome's genes are matched to them by orthology.
Only part of this genome's gene assignments is listed here.
Class: Genetic Information Processing > Replication and repair

Interactions and regulation (reference wiring, genes placed by orthology)
  UV8b_04182 binds UV8b_05987.

Genes
  UV8b_06919 (66067696): DNA replication licensing factor MCM5 [K02209; EC 5.6.2.3]
  UV8b_01970 (66062748): DNA replication licensing factor MCM7 [K02210; EC 5.6.2.3]
  UV8b_01920 (66062698): DNA replication licensing factor MCM4 [K02212; EC 5.6.2.3]
  UV8b_05469 (66066246): serine/threonine-protein kinase CHEK1 [K02216; EC 2.7.11.1]
  UV8b_03823 (66064601): DNA polymerase delta subunit 1 [K02327; EC 2.7.7.7]
  UV8b_03067 (66063845): DNA polymerase delta subunit 2 [K02328]
  UV8b_04771 (66065549): DNA replication licensing factor MCM2 [K02540; EC 5.6.2.3]
  UV8b_05033 (66065811): DNA replication licensing factor MCM3 [K02541; EC 5.6.2.3]
  UV8b_00183 (66060961): DNA replication licensing factor MCM6 [K02542; EC 5.6.2.3]
  UV8b_01598 (66062376): cell cycle checkpoint protein [K02830; EC 3.1.11.2]
  UV8b_04013 (66064791): DNA topoisomerase III [K03165; EC 5.6.2.1]
  UV8b_00142 (66060920): DNA polymerase delta subunit 3 [K03504]
  UV8b_08250 (66069027): DNA polymerase delta subunit 4 [K03505]
  UV8b_05340 (66066117): ATP-dependent DNA helicase UvrD/PcrA/SRS2 [K03657; EC 5.6.2.4]
  UV8b_02391 (66063169): DNA repair protein RAD51 [K04482]
  UV8b_06514 (66067291): serine-protein kinase ATM [K04728; EC 2.7.11.1]
  UV8b_05766 (66066543): serine/threonine-protein kinase ATR [K06640; EC 2.7.11.1]
  UV8b_03984 (66064762): serine/threonine-protein kinase CHEK2 [K06641; EC 2.7.11.1]
  UV8b_03007 (66063785): cell cycle checkpoint protein [K06662]
  UV8b_07530 (66068307): replication factor A1 [K07466]
  UV8b_04425 (66065203): DNA mismatch repair protein MLH1 [K08734]
  UV8b_03297 (66064075): DNA mismatch repair protein MSH6 [K08737]
  UV8b_02369 (66063147): crossover junction endonuclease MUS81 [K08991; EC 3.1.22.-]
  UV8b_02134 (66062912): ubiquitin-conjugating enzyme E2 N [K10580; EC 2.3.2.23]
  UV8b_00141 (66060919): E3 ubiquitin-protein ligase RAD18 [K10627; EC 2.3.2.27]
  UV8b_06225 (66067002): ubiquitin-conjugating enzyme E2 variant [K10704]
  UV8b_07016 (66067793): replication factor A3 [K10740]
  UV8b_05656 (66066433): DNA replication ATP-dependent helicase/nuclease Dna2 [K10742; EC 5.6.2.3, 3.1.-.-]
  UV8b_06429 (66067206): DNA ligase 1 [K10747; EC 6.5.1.1, 6.5.1.6, 6.5.1.7]
  UV8b_05987 (66066764): double-strand break repair protein MRE11 [K10865]
  UV8b_04182 (66064960): DNA repair protein RAD50 [K10866; EC 3.6.-.-]
  UV8b_03860 (66064638): DNA repair and recombination protein RAD54 and RAD54-like protein [K10875; EC 5.6.2.-]
  UV8b_00262 (66061040): 26 proteasome complex subunit DSS1 [K10881]
  UV8b_02172 (66062950): bloom syndrome protein [K10901; EC 5.6.2.4]
  UV8b_06909 (66067686): HUS1 checkpoint protein [K10903]
  UV8b_07899 (66068676): cell cycle checkpoint control protein RAD9A [K10994; EC 3.1.11.2]
  UV8b_05972 (66066749): histone H2A [K11251]
  UV8b_06348 (66067125): histone H2A [K11251]
  UV8b_03783 (66064561): sister chromatid cohesion protein PDS5 [K11267]
  UV8b_05123 (66065901): histone H1/5 [K11275]
  UV8b_06516 (66067293): ATP-dependent DNA helicase PIF1 [K15255; EC 5.6.2.3]
  UV8b_07235 (66068012): holliday junction resolvase GEN1/YEN1 [K15338; EC 3.1.-.-]
  UV8b_00500 (66061278): E3 SUMO-protein ligase NSE2 [K22756; EC 2.3.2.-]
  UV8b_04342 (66065120): structural maintenance of chromosomes protein 5 [K22803]
  UV8b_03053 (66063831): uncharacterized protein [K22804]
  UV8b_04934 (66065712): non-structural maintenance of chromosomes element 1 [K22817; EC 2.3.2.27]
  UV8b_04162 (66064940): non-structural maintenance of chromosomes element 4 [K22825]
